MapMan bin: Protein modification > phosphorylation > TKL protein kinase superfamily > LRR-X protein kinase families
Species: Setaria italica
Database: MapMan bin assignment (PLAZA 5.0)
Identifier: 18.4.1.10
Parent bin: Protein modification > phosphorylation > TKL protein kinase superfamily
Child terms with annotated genes: Protein modification > phosphorylation > TKL protein kinase superfamily > LRR-X protein kinase families > protein kinase (LRR-Xa) (3); Protein modification > phosphorylation > TKL protein kinase superfamily > LRR-X protein kinase families > protein kinase (LRR-Xb) (21); Protein modification > phosphorylation > TKL protein kinase superfamily > LRR-X protein kinase families > protein kinase (LRR-Xc) (2)

Protein modification > phosphorylation > TKL protein kinase superfamily > LRR-X protein kinase families > protein kinase (LRR-Xa) (3):
Seita.3G240900, Seita.7G144800, Seita.8G076700

Protein modification > phosphorylation > TKL protein kinase superfamily > LRR-X protein kinase families > protein kinase (LRR-Xb) (21):
- Seita.1G085400
- Seita.3G019900
- Seita.1G085700
- Seita.8G046800
- Seita.J023100
- Seita.4G251200
- Seita.6G117300
- Seita.1G242000
- Seita.2G001000
- Seita.2G165600
- Seita.1G085300
- Seita.6G156200
- Seita.4G251500
- Seita.1G118600
- Seita.1G085600
- Seita.5G428100
- Seita.1G085500
- Seita.9G296000
- Seita.2G377800
- Seita.1G050900
- Seita.1G085800

Protein modification > phosphorylation > TKL protein kinase superfamily > LRR-X protein kinase families > protein kinase (LRR-Xc) (2):
- Seita.2G079600
- Seita.7G281600
